# Traes_5BL_B6051DD37 targets (part 1 of 5)

Organism: Triticum aestivum
Source: PlantRegMap

Genes with the motif in their promoter (5907):
EPlTAEG00000006734 EPlTAEG00000008585 EPlTAEG00000006793 TRAES3BF032700010CFD_TG TRAES3BF107700030CFD_g Traes_2DL_1A625DA32 EPlTAEG00000001379 EPlTAEG00000007126 Traes_2AL_6658C841F Traes_7BL_A36D76558 Traes_1BL_081C896A0 EPlTAEG00000006379 EPlTAEG00000008016 EPlTAEG00000006820 EPlTAEG00000000544 EPlTAEG00000006902 EPlTAEG00000008589 EPlTAEG00000001645 Traes_5BL_BFD961CFA EPlTAEG00000007308 Traes_7AL_BB7235524 EPlTAEG00000005879 EPlTAEG00000008704 EPlTAEG00000008305 EPlTAEG00000000330
Traes_5BL_C51074C3D Traes_5BL_730DFA233 EPlTAEG00000008254 EPlTAEG00000008050 EPlTAEG00000000909 Traes_3DL_400D24AB2 TRAES3BF052700420CFD_g EPlTAEG00000003577 EPlTAEG00000000531 EPlTAEG00000003134 EPlTAEG00000006884 EPlTAEG00000002824 EPlTAEG00000007770 Traes_1AS_7AB089C23 Traes_7BL_5C965DB64 Traes_7AS_81A2227B3 EPlTAEG00000004901 EPlTAEG00000008665 EPlTAEG00000002386 EPlTAEG00000007788 Traes_5BL_CDA23F02D Traes_1BS_ECC64577E EPlTAEG00000004420 EPlTAEG00000004218 EPlTAEG00000005823
EPlTAEG00000003780 Traes_4AS_5C2E130E1 Traes_5DL_5A1887C5F EPlTAEG00000001412 EPlTAEG00000005254 EPlTAEG00000005355 EPlTAEG00000007679 EPlTAEG00000004912 EPlTAEG00000002947 EPlTAEG00000006913 EPlTAEG00000008532 EPlTAEG00000004999 EPlTAEG00000000564 Traes_4DL_9621D6A3F EPlTAEG00000009220 EPlTAEG00000003774 Traes_1BL_3B23C32B6 EPlTAEG00000009425 EPlTAEG00000008242 EPlTAEG00000007215 EPlTAEG00000005522 EPlTAEG00000008372 EPlTAEG00000008638 EPlTAEG00000005114 EPlTAEG00000009569
EPlTAEG00000005699 EPlTAEG00000002923 EPlTAEG00000002241 EPlTAEG00000003303 EPlTAEG00000005464 EPlTAEG00000002708 EPlTAEG00000008120 EPlTAEG00000001387 Traes_2AL_693927513 EPlTAEG00000004719 Traes_2BS_CC62309B1 EPlTAEG00000001865 EPlTAEG00000000168 Traes_7DL_48AB80ECC EPlTAEG00000002480 EPlTAEG00000005687 EPlTAEG00000000385 EPlTAEG00000009526 EPlTAEG00000007107 EPlTAEG00000006004 EPlTAEG00000004949 EPlTAEG00000006576 EPlTAEG00000003787 EPlTAEG00000005949 TRAES3BF041600040CFD_g
EPlTAEG00000002100 EPlTAEG00000009729 EPlTAEG00000000877 EPlTAEG00000000411 EPlTAEG00000007199 Traes_4BS_FFF12BA9E EPlTAEG00000001211 EPlTAEG00000005273 EPlTAEG00000006535 Traes_4BL_4BBAEA2D3 EPlTAEG00000001695 EPlTAEG00000006373 EPlTAEG00000005830 Traes_4AS_842E17DC0 EPlTAEG00000008662 EPlTAEG00000005708 EPlTAEG00000000549 EPlTAEG00000000535 EPlTAEG00000005760 EPlTAEG00000008313 Traes_2AL_C345ED501 EPlTAEG00000001710 EPlTAEG00000000719 EPlTAEG00000000804 Traes_2DS_13F997B23
EPlTAEG00000008493 EPlTAEG00000003138 EPlTAEG00000008888 EPlTAEG00000001301 Traes_5BL_C2D4F19B1 TRAES3BF053800030CFD_g EPlTAEG00000000115 EPlTAEG00000009429 EPlTAEG00000005211 Traes_1BL_EFDDA2877 Traes_6BS_E28B54543 EPlTAEG00000001571 Traes_7DL_AED69AC3F EPlTAEG00000004822 Traes_2BL_E0F94E064 EPlTAEG00000009020 EPlTAEG00000003217 Traes_2BL_A47B175AE Traes_2BS_F448BEEA9 EPlTAEG00000007839 EPlTAEG00000007336 Traes_6BL_B66D07D87 Traes_3DS_2C2304E4A1 EPlTAEG00000005660 EPlTAEG00000003125
EPlTAEG00000000543 EPlTAEG00000005765 EPlTAEG00000008815 EPlTAEG00000008632 EPlTAEG00000001857 Traes_7DL_3E1183B3C Traes_7AL_DCBB6A64D Traes_6DS_FA382DFF6 EPlTAEG00000009179 EPlTAEG00000001871 EPlTAEG00000005161 EPlTAEG00000001548 Traes_7BS_4AEF3E4D1 EPlTAEG00000007113 EPlTAEG00000007071 EPlTAEG00000001500 EPlTAEG00000004606 EPlTAEG00000005410 EPlTAEG00000001637 EPlTAEG00000008065 EPlTAEG00000005540 EPlTAEG00000006903 EPlTAEG00000003124 EPlTAEG00000006187 EPlTAEG00000003676
Traes_2DL_D4FF16FA2 EPlTAEG00000007187 EPlTAEG00000008193 Traes_4BS_18D43D3ED EPlTAEG00000008915 EPlTAEG00000009199 EPlTAEG00000001392 EPlTAEG00000000786 EPlTAEG00000000827 Traes_5BL_BC4D8ED25 EPlTAEG00000004677 EPlTAEG00000005727 EPlTAEG00000005100 EPlTAEG00000006790 EPlTAEG00000003096 EPlTAEG00000002084 Traes_1AL_B60132B5A EPlTAEG00000005544 EPlTAEG00000005767 EPlTAEG00000004711 EPlTAEG00000003148 EPlTAEG00000008029 EPlTAEG00000001509 EPlTAEG00000004414 EPlTAEG00000004854
EPlTAEG00000005427 Traes_1AL_C91CA472B Traes_7DS_AEBB82392 EPlTAEG00000004552 EPlTAEG00000003940 EPlTAEG00000001029 Traes_4BS_B7F411B07 EPlTAEG00000004306 Traes_4BS_39170D700 EPlTAEG00000009259 EPlTAEG00000005072 TRAES3BF091400060CFD_g EPlTAEG00000000621 EPlTAEG00000007384 Traes_6AS_0C1D497EA Traes_3B_D83FCB6D5 EPlTAEG00000003768 EPlTAEG00000008996 EPlTAEG00000005234 Traes_7DL_42A948988 EPlTAEG00000006196 Traes_1AL_00530B6DB EPlTAEG00000009214 EPlTAEG00000004834 EPlTAEG00000006276
EPlTAEG00000002366 EPlTAEG00000008308 EPlTAEG00000002332 EPlTAEG00000001774 EPlTAEG00000008092 EPlTAEG00000000634 Traes_3DL_B07F0AEFC Traes_4DL_78EB68CEC EPlTAEG00000008384 Traes_3AL_AC0130BFA Traes_6DL_C9E4F43B3 Traes_6AS_0C4789756 EPlTAEG00000003184 Traes_6BS_40F480D7E EPlTAEG00000003077 EPlTAEG00000009478 Traes_4AL_8256E3FCE EPlTAEG00000001593 Traes_5DL_8DEC64E54 TRAES3BF010000010CFD_g Traes_4DL_405632504 EPlTAEG00000008587 EPlTAEG00000003973 EPlTAEG00000002467 EPlTAEG00000007614
EPlTAEG00000005156 EPlTAEG00000004839 EPlTAEG00000005916 EPlTAEG00000005890 EPlTAEG00000004825 EPlTAEG00000009300 EPlTAEG00000008706 EPlTAEG00000005642 EPlTAEG00000006993 EPlTAEG00000003013 EPlTAEG00000003925 EPlTAEG00000004909 Traes_2BL_02E18EAFA EPlTAEG00000007003 EPlTAEG00000004951 EPlTAEG00000006364 Traes_2DL_E49CE0B23 EPlTAEG00000008020 EPlTAEG00000001316 Traes_5DL_7C3221AD9 EPlTAEG00000008855 EPlTAEG00000004237 EPlTAEG00000008275 EPlTAEG00000000145 Traes_6DS_2AA316581
Traes_5BS_F6FF58B20 EPlTAEG00000004693 EPlTAEG00000006979 EPlTAEG00000002967 EPlTAEG00000003576 EPlTAEG00000006648 EPlTAEG00000002601 EPlTAEG00000003161 EPlTAEG00000007693 EPlTAEG00000007392 EPlTAEG00000005343 EPlTAEG00000003396 EPlTAEG00000000136 EPlTAEG00000006703 EPlTAEG00000007483 EPlTAEG00000004343 Traes_5BL_D002E00F01 EPlTAEG00000003413 EPlTAEG00000002078 EPlTAEG00000006380 Traes_5BL_E1FAD73CB EPlTAEG00000008458 EPlTAEG00000004325 EPlTAEG00000009714 EPlTAEG00000001726
EPlTAEG00000008526 EPlTAEG00000007515 Traes_4AL_148233785 Traes_5DL_B83A30F031 Traes_3AL_148233785 EPlTAEG00000007461 EPlTAEG00000001427 EPlTAEG00000000576 EPlTAEG00000001240 EPlTAEG00000007096 EPlTAEG00000001272 EPlTAEG00000000198 EPlTAEG00000004987 EPlTAEG00000004858 Traes_5AS_148233785 EPlTAEG00000004418 EPlTAEG00000000595 Traes_3AL_A89678E14 EPlTAEG00000009577 EPlTAEG00000000882 EPlTAEG00000007049 EPlTAEG00000000699 Traes_3DS_C894F7EF1 EPlTAEG00000004078 EPlTAEG00000005649
EPlTAEG00000004528 EPlTAEG00000003711 EPlTAEG00000007236 EPlTAEG00000003024 EPlTAEG00000000733 EPlTAEG00000005319 EPlTAEG00000002383 EPlTAEG00000004032 EPlTAEG00000006223 EPlTAEG00000002131 Traes_5BS_0696B0238 EPlTAEG00000001254 Traes_4BL_1BBF712A1 EPlTAEG00000005763 EPlTAEG00000000473 Traes_2BS_6FC2B14A6 EPlTAEG00000009666 EPlTAEG00000001735 EPlTAEG00000008238 Traes_5AL_2F926382F EPlTAEG00000008976 EPlTAEG00000001700 Traes_3AS_3687674EB EPlTAEG00000008551 Traes_2AL_FF9455BDB
EPlTAEG00000004627 Traes_2BS_42F9F54AF EPlTAEG00000006868 EPlTAEG00000006133 EPlTAEG00000005263 Traes_2BS_C5F591C24 EPlTAEG00000002103 EPlTAEG00000007462 EPlTAEG00000001667 EPlTAEG00000003788 Traes_4BL_55E5F6337 EPlTAEG00000007423 EPlTAEG00000000936 EPlTAEG00000007895 EPlTAEG00000007616 EPlTAEG00000007625 EPlTAEG00000003349 EPlTAEG00000006445 EPlTAEG00000001574 Traes_3DS_1A46F0861 Traes_5BL_32B427727 EPlTAEG00000001872 EPlTAEG00000002494 EPlTAEG00000002066 EPlTAEG00000001706
EPlTAEG00000000075 Traes_4AL_9C8E398AD1 EPlTAEG00000004026 Traes_5DS_107805DE3 EPlTAEG00000008664 EPlTAEG00000002474 EPlTAEG00000002339 EPlTAEG00000003215 Traes_5AL_9FB984A20 EPlTAEG00000001234 EPlTAEG00000009483 Traes_4BL_BD7A8D9E1 EPlTAEG00000003757 EPlTAEG00000009496 EPlTAEG00000008525 Traes_2BL_C5A3BDDAF Traes_6AS_BBAFF4FEC EPlTAEG00000001999 Traes_2BL_CD9EC8B50 EPlTAEG00000002191 EPlTAEG00000005668 EPlTAEG00000004429 EPlTAEG00000001884 EPlTAEG00000001619 EPlTAEG00000001478
EPlTAEG00000007715 EPlTAEG00000004251 Traes_1AL_031E97FA1 EPlTAEG00000004277 EPlTAEG00000000442 EPlTAEG00000002682 EPlTAEG00000000470 Traes_4BS_A6A44B31C EPlTAEG00000007390 EPlTAEG00000006663 EPlTAEG00000006314 EPlTAEG00000005748 EPlTAEG00000002405 Traes_7AL_A2EF69B5D Traes_7AL_B23CC9F9F EPlTAEG00000004605 EPlTAEG00000005617 EPlTAEG00000000139 EPlTAEG00000003833 EPlTAEG00000003313 Traes_2DL_62ACB7134 Traes_5BS_80C46D9C4 EPlTAEG00000006935 EPlTAEG00000003537 EPlTAEG00000001983
EPlTAEG00000002055 EPlTAEG00000009314 EPlTAEG00000001516 EPlTAEG00000001517 EPlTAEG00000007671 EPlTAEG00000005092 EPlTAEG00000006892 EPlTAEG00000008301 EPlTAEG00000000040 Traes_6BS_2F691AA74 EPlTAEG00000001197 EPlTAEG00000008410 EPlTAEG00000002908 EPlTAEG00000005854 Traes_1DS_43DAC7A7F EPlTAEG00000004193 Traes_6AL_1114326DB EPlTAEG00000005846 EPlTAEG00000003411 EPlTAEG00000009080 EPlTAEG00000008642 EPlTAEG00000002059 EPlTAEG00000005331 EPlTAEG00000008444 Traes_5DS_F1C27131D
EPlTAEG00000001927 EPlTAEG00000007948 EPlTAEG00000009013 EPlTAEG00000004661 Traes_3DL_90537E8CA EPlTAEG00000003794 EPlTAEG00000001900 Traes_2DL_0A0C46F2D EPlTAEG00000001661 EPlTAEG00000008082 EPlTAEG00000008955 Traes_2DS_E54A01B1B EPlTAEG00000008682 Traes_1BS_9FDB4C9EC EPlTAEG00000000832 EPlTAEG00000006956 EPlTAEG00000005487 EPlTAEG00000000672 Traes_4BL_BE9B6D0EB EPlTAEG00000005084 EPlTAEG00000001300 EPlTAEG00000008125 TRAES3BF021300010CFD_RG Traes_4BS_E3A8C25AB EPlTAEG00000003938
EPlTAEG00000007425 Traes_1AL_B3E4C9B23 Traes_4DS_38E8ECB52 EPlTAEG00000005142 EPlTAEG00000001378 EPlTAEG00000001653 Traes_1AL_1615ED0FA EPlTAEG00000000592 EPlTAEG00000007181 EPlTAEG00000007915 EPlTAEG00000004102 EPlTAEG00000007785 EPlTAEG00000007141 EPlTAEG00000008615 EPlTAEG00000002370 Traes_4DL_003D33B3C EPlTAEG00000003392 EPlTAEG00000003567 EPlTAEG00000007469 EPlTAEG00000007352 Traes_7BS_87C89A14F Traes_4DS_251335DBE Traes_6BL_2BE998DC5 EPlTAEG00000001367 EPlTAEG00000000098
EPlTAEG00000005304 EPlTAEG00000004298 Traes_2DS_C4613D6D1 Traes_6DL_4828F71E3 EPlTAEG00000006782 EPlTAEG00000008241 Traes_2AL_8976B3985 EPlTAEG00000003310 EPlTAEG00000000419 EPlTAEG00000001660 Traes_4AL_EFF299FCF EPlTAEG00000000076 EPlTAEG00000002537 EPlTAEG00000003765 Traes_6BS_15B6ECB56 EPlTAEG00000004695 EPlTAEG00000003890 EPlTAEG00000008403 Traes_7AS_477D676E5 EPlTAEG00000001343 Traes_4AL_A16A981D6 EPlTAEG00000001001 EPlTAEG00000007832 EPlTAEG00000000248 Traes_5BL_EDB0BE7A5
EPlTAEG00000005357 Traes_5DL_8C0B88AAC EPlTAEG00000007001 EPlTAEG00000002720 EPlTAEG00000008693 EPlTAEG00000003442 EPlTAEG00000008477 EPlTAEG00000006237 Traes_5DL_3EA7A7EA2 EPlTAEG00000009128 Traes_4BL_CB87612F0 EPlTAEG00000005658 EPlTAEG00000008559 EPlTAEG00000006499 EPlTAEG00000006818 EPlTAEG00000005385 Traes_7AL_ADBB1224B EPlTAEG00000002457 EPlTAEG00000000670 Traes_1DL_3E1D35A64 Traes_5DL_7188CE002 EPlTAEG00000002302 Traes_5AL_33F4B6BD7 EPlTAEG00000008416 EPlTAEG00000002250
Traes_2BS_1CD4F8DD4 EPlTAEG00000002082 Traes_7AS_862A36995 EPlTAEG00000000537 EPlTAEG00000008115 EPlTAEG00000000462 EPlTAEG00000009123 EPlTAEG00000009200 EPlTAEG00000007581 EPlTAEG00000007178 EPlTAEG00000009249 Traes_3DL_5F107AC1F EPlTAEG00000003038 EPlTAEG00000002242 EPlTAEG00000005737 EPlTAEG00000006261 EPlTAEG00000006260 Traes_2DL_72D36B9E0 EPlTAEG00000009519 EPlTAEG00000004450 EPlTAEG00000009167 EPlTAEG00000002790 EPlTAEG00000004194 EPlTAEG00000000852 TRAES3BF026700050CFD_g
EPlTAEG00000008674 Traes_7DL_945301767 EPlTAEG00000000895 EPlTAEG00000004492 EPlTAEG00000005988 EPlTAEG00000003199 EPlTAEG00000009443 EPlTAEG00000000641 EPlTAEG00000007057 EPlTAEG00000005061 EPlTAEG00000005354 EPlTAEG00000001831 Traes_7AS_29DC41D9D Traes_3AS_97F6DDED0 EPlTAEG00000006309 Traes_4BS_562685A17 Traes_4DS_5E98A866B Traes_4DL_EE8AE503B EPlTAEG00000001846 EPlTAEG00000009497 Traes_4BS_E89FF12AB Traes_7DS_15F88BD86 Traes_7DS_CC9D11652 EPlTAEG00000007315 EPlTAEG00000002719
Traes_1AS_ED0D08A1F EPlTAEG00000009694 EPlTAEG00000004363 EPlTAEG00000003922 EPlTAEG00000008170 EPlTAEG00000006916 EPlTAEG00000009207 EPlTAEG00000006141 Traes_1BS_148233785 TRAES3BF067800330CFD_g Traes_6DS_1DABC1730 EPlTAEG00000009594 EPlTAEG00000004482 Traes_2AS_08E32574A EPlTAEG00000008832 EPlTAEG00000005773 Traes_5AS_4D26392A5 EPlTAEG00000007606 EPlTAEG00000007475 EPlTAEG00000002729 Traes_2BL_B614F03D1 EPlTAEG00000003944 EPlTAEG00000001415 EPlTAEG00000003971 EPlTAEG00000006371
Traes_2AL_5A5A59972 Traes_2BL_9E3156DB2 Traes_5BS_43DAF9691 Traes_6DL_90EC2AA91 EPlTAEG00000004484 EPlTAEG00000005904 EPlTAEG00000003009 EPlTAEG00000007698 EPlTAEG00000004634 Traes_5BL_F27D43734 EPlTAEG00000005337 Traes_1BL_0B6A264E1 EPlTAEG00000001554 EPlTAEG00000005386 EPlTAEG00000006280 Traes_3AS_905936FB6 EPlTAEG00000002949 Traes_3B_C3CA8A407 Traes_3DL_4A9ED8F1D EPlTAEG00000009690 Traes_4AL_90B074CAF Traes_5BS_26A43A8A0 TRAES3BF091300060CFD_g Traes_2BS_E3902D22F Traes_4AL_FF1CF1EF2
EPlTAEG00000005080 Traes_7BL_785D3F108 Traes_2BL_CD459994C1 EPlTAEG00000008210 Traes_6AS_43AF9296A EPlTAEG00000009696 EPlTAEG00000004377 EPlTAEG00000006363 EPlTAEG00000004119 EPlTAEG00000001719 EPlTAEG00000005577 EPlTAEG00000004038 EPlTAEG00000007242 EPlTAEG00000006713 EPlTAEG00000009668 Traes_4BS_1107CF80C Traes_4DS_AEE2A840E EPlTAEG00000009011 EPlTAEG00000002529 EPlTAEG00000000340 EPlTAEG00000002434 EPlTAEG00000004930 Traes_4BS_A36683431 EPlTAEG00000000611 Traes_6AS_3FD72A326
EPlTAEG00000004108 EPlTAEG00000008930 EPlTAEG00000006481 EPlTAEG00000004942 Traes_4BS_409D0FFAF EPlTAEG00000000735 Traes_5BL_A6A747ACA EPlTAEG00000005685 EPlTAEG00000006412 Traes_7AS_200CC8CAA Traes_2AS_C573B4FF7 EPlTAEG00000001756 EPlTAEG00000002693 EPlTAEG00000007209 EPlTAEG00000005956 EPlTAEG00000000295 Traes_2BL_83CF18165 EPlTAEG00000005961 EPlTAEG00000002629 EPlTAEG00000004227 EPlTAEG00000000616 EPlTAEG00000000426 EPlTAEG00000005451 EPlTAEG00000007152 EPlTAEG00000003001
EPlTAEG00000009131 EPlTAEG00000008282 EPlTAEG00000000694 EPlTAEG00000002546 Traes_3AS_9CE75153C EPlTAEG00000002759 Traes_1BS_031B0101A EPlTAEG00000003819 EPlTAEG00000001718 Traes_1AL_9CF44F05F Traes_5BL_85CC880D8 EPlTAEG00000006039 EPlTAEG00000008049 EPlTAEG00000000063 EPlTAEG00000002287 EPlTAEG00000008849 EPlTAEG00000007916 EPlTAEG00000005316 Traes_3AS_086BAC20B EPlTAEG00000008484 EPlTAEG00000000001 TRAES3BF021100020CFD_RG EPlTAEG00000003120 EPlTAEG00000006739 EPlTAEG00000007007
EPlTAEG00000004679 EPlTAEG00000002869 Traes_2DL_865346DA2 EPlTAEG00000007867 Traes_4AL_3464D151A EPlTAEG00000004704 EPlTAEG00000000812 EPlTAEG00000004647 EPlTAEG00000004488 Traes_6BL_3436BCC7F EPlTAEG00000007289 EPlTAEG00000004022 EPlTAEG00000004902 EPlTAEG00000001386 EPlTAEG00000008274 EPlTAEG00000004851 EPlTAEG00000002956 Traes_7AS_4341FB0C4 Traes_3DS_0E0A747A1 EPlTAEG00000000135 EPlTAEG00000003988 EPlTAEG00000008332 Traes_7DL_F765BC51F EPlTAEG00000000948 EPlTAEG00000001882
EPlTAEG00000000898 Traes_3DS_EA41D43D8 Traes_7BL_AC3991EF7 EPlTAEG00000004254 EPlTAEG00000003504 EPlTAEG00000001349 EPlTAEG00000001312 Traes_2BL_B925D553B1 EPlTAEG00000002521 EPlTAEG00000006305 Traes_5BS_30FF25E41 Traes_4BS_532ED8F9C TRAES3BF082800090CFD_g Traes_6BS_89685F554 Traes_6BS_61340C26F Traes_5DL_B49D156B7 EPlTAEG00000001909 EPlTAEG00000002202 TRAES3BF093600010CFD_TG EPlTAEG00000004020 EPlTAEG00000003173 EPlTAEG00000004329 Traes_7BS_34A7B4531 EPlTAEG00000007687 EPlTAEG00000001109
EPlTAEG00000001851 EPlTAEG00000008466 Traes_2BS_6C1E65A63 Traes_6AS_653CE86DE Traes_6BL_1606F6DF1 EPlTAEG00000000011 EPlTAEG00000007266 EPlTAEG00000009454 Traes_2BL_4271EA16C EPlTAEG00000009352 EPlTAEG00000000128 EPlTAEG00000003081 EPlTAEG00000002185 EPlTAEG00000000259 EPlTAEG00000006344 Traes_6AS_F7991A34C EPlTAEG00000002211 EPlTAEG00000002635 EPlTAEG00000002349 EPlTAEG00000003705 EPlTAEG00000002166 EPlTAEG00000000018 EPlTAEG00000005405 EPlTAEG00000006768 EPlTAEG00000002542
EPlTAEG00000008714 EPlTAEG00000000966 Traes_6BS_158AAAEF7 EPlTAEG00000001928 Traes_7BL_46D67551A EPlTAEG00000002832 EPlTAEG00000001022 EPlTAEG00000008594 Traes_2DS_9FCF381DD Traes_3AS_34F1C5448 Traes_3AL_755F8E3E6 EPlTAEG00000002562 EPlTAEG00000001606 Traes_5AL_F185FAE4D EPlTAEG00000002311 EPlTAEG00000008171 Traes_4BS_D5227ED8B EPlTAEG00000008702 EPlTAEG00000009517 EPlTAEG00000000094 EPlTAEG00000001731 EPlTAEG00000000413 TRAES3BF008300080CFD_g EPlTAEG00000002491 EPlTAEG00000000158
EPlTAEG00000006455 Traes_5BS_69F35B543 EPlTAEG00000004286 EPlTAEG00000007955 EPlTAEG00000004846 EPlTAEG00000003902 EPlTAEG00000000456 EPlTAEG00000000439 Traes_1BL_0FDC38712 EPlTAEG00000003142 EPlTAEG00000004625 EPlTAEG00000007245 EPlTAEG00000007739 EPlTAEG00000009705 EPlTAEG00000005777 EPlTAEG00000000097 EPlTAEG00000005201 EPlTAEG00000001283 EPlTAEG00000005054 EPlTAEG00000005282 EPlTAEG00000002582 Traes_7BS_148233785 EPlTAEG00000002807 EPlTAEG00000008502 EPlTAEG00000007793
EPlTAEG00000000605 EPlTAEG00000005885 EPlTAEG00000002197 Traes_3DS_8C45FA449 EPlTAEG00000009338 EPlTAEG00000005555 EPlTAEG00000001173 EPlTAEG00000004406 EPlTAEG00000001723 EPlTAEG00000008717 EPlTAEG00000000364 EPlTAEG00000001298 EPlTAEG00000006724 EPlTAEG00000002948 EPlTAEG00000001351 EPlTAEG00000007665 Traes_5AL_148233785 EPlTAEG00000000959 Traes_1BS_0BDFD68D3 EPlTAEG00000006994 Traes_5DL_811A8382F EPlTAEG00000004891 EPlTAEG00000008151 EPlTAEG00000003156 EPlTAEG00000000431
EPlTAEG00000006779 EPlTAEG00000004698 EPlTAEG00000008846 EPlTAEG00000008666 EPlTAEG00000007047 EPlTAEG00000009192 EPlTAEG00000008795 EPlTAEG00000009029 Traes_4DL_A176BCDB3 Traes_4AS_A3160B01C EPlTAEG00000001486 EPlTAEG00000006389 EPlTAEG00000008150 EPlTAEG00000003542 EPlTAEG00000000958 EPlTAEG00000007906 Traes_1DS_41CEFC4AA EPlTAEG00000001890 EPlTAEG00000003724 EPlTAEG00000007204 EPlTAEG00000007791 EPlTAEG00000002165 EPlTAEG00000005478 EPlTAEG00000000855 Traes_5DS_C9357B54F
EPlTAEG00000000831 EPlTAEG00000002174 EPlTAEG00000006989 Traes_4BL_D62391C2C Traes_6DL_69BE045F9 EPlTAEG00000002538 EPlTAEG00000008268 EPlTAEG00000004686 Traes_6AL_0F8A39C3D EPlTAEG00000000124 EPlTAEG00000007864 EPlTAEG00000001470 Traes_3DS_381266180 EPlTAEG00000003382 EPlTAEG00000004532 EPlTAEG00000006098 Traes_6AL_0ECED9E242 Traes_2AL_3A4A862F7 EPlTAEG00000009025 EPlTAEG00000009279 EPlTAEG00000005393 EPlTAEG00000002498 Traes_2BS_F73EFC0DE Traes_5DL_80982704D EPlTAEG00000009702
EPlTAEG00000000332 EPlTAEG00000005079 EPlTAEG00000003307 EPlTAEG00000007283 EPlTAEG00000000643 EPlTAEG00000005062 TRAES3BF091000070CFD_g Traes_5BS_A59210A30 EPlTAEG00000001216 Traes_4AS_C10CD24DD EPlTAEG00000006970 Traes_4AL_0CBF57B3F EPlTAEG00000000420 EPlTAEG00000003601 EPlTAEG00000004699 EPlTAEG00000000217 EPlTAEG00000008731 EPlTAEG00000005449 EPlTAEG00000004110 EPlTAEG00000004564 EPlTAEG00000008132 EPlTAEG00000006756 EPlTAEG00000000818 EPlTAEG00000007258 EPlTAEG00000006266
EPlTAEG00000001618 EPlTAEG00000003937 Traes_6BS_B4DE2F01C EPlTAEG00000001354 Traes_7AS_771AB46D6 EPlTAEG00000008668 TRAES3BF118900030CFD_g Traes_4AL_5A8E547A9 EPlTAEG00000007677 EPlTAEG00000009236 Traes_6BS_148233785 EPlTAEG00000008538 Traes_5AL_3A0B8AD07 EPlTAEG00000000545 EPlTAEG00000002897 EPlTAEG00000005511 EPlTAEG00000000226 EPlTAEG00000003631 EPlTAEG00000001097 Traes_4AS_15735195A EPlTAEG00000008003 Traes_1BL_12152123C Traes_7DL_724B0EB02 Traes_6AS_2C9326B44 EPlTAEG00000003444
EPlTAEG00000004943 EPlTAEG00000008813 EPlTAEG00000001711 EPlTAEG00000009069 EPlTAEG00000009104 EPlTAEG00000005638 EPlTAEG00000003727 EPlTAEG00000007123 Traes_4BS_929E7B27B Traes_7BL_BE813A291 EPlTAEG00000000351 EPlTAEG00000009570 Traes_7BL_B84642319 EPlTAEG00000009073 EPlTAEG00000008684 EPlTAEG00000001116 EPlTAEG00000006625 EPlTAEG00000007883 EPlTAEG00000002980 EPlTAEG00000002859 EPlTAEG00000001678 EPlTAEG00000002809 EPlTAEG00000003751 EPlTAEG00000005240 EPlTAEG00000009239
Traes_2BS_4E719BB4A1 EPlTAEG00000008549 EPlTAEG00000002606 TRAES3BF024100100CFD_g Traes_4AS_1C8B71007 EPlTAEG00000005358 EPlTAEG00000002376 EPlTAEG00000009407 EPlTAEG00000007997 EPlTAEG00000003714 Traes_4DL_2D7126636 EPlTAEG00000008395 EPlTAEG00000008874 Traes_2BL_14A4DD6F8 EPlTAEG00000002792 EPlTAEG00000002495 EPlTAEG00000007090 EPlTAEG00000008266 Traes_6AL_50F1E1AF4 EPlTAEG00000002172 EPlTAEG00000004843 EPlTAEG00000004968 EPlTAEG00000009463 EPlTAEG00000006585 EPlTAEG00000009444
EPlTAEG00000007429 EPlTAEG00000005710 EPlTAEG00000000203 EPlTAEG00000008213 Traes_7AL_530CAE15B EPlTAEG00000005284 EPlTAEG00000002307 Traes_1BS_0BBB8886D Traes_5DS_45B42608B Traes_7DS_7F0B548D5 Traes_3DS_6BFC67E94 EPlTAEG00000005602 EPlTAEG00000004440 EPlTAEG00000009225 EPlTAEG00000008737 Traes_2BL_0E87D8729 EPlTAEG00000001535 Traes_7DS_CF529C0FE Traes_7AS_4BFFAF8C7 Traes_5AL_75977FC15 EPlTAEG00000002652 EPlTAEG00000008777 EPlTAEG00000008246 EPlTAEG00000003941 Traes_5DS_06C73D719
EPlTAEG00000005431 EPlTAEG00000008550 EPlTAEG00000007256 EPlTAEG00000000023 EPlTAEG00000004499 EPlTAEG00000007538 TRAES3BF154600010CFD_g Traes_5DS_2CB2935F3 EPlTAEG00000000665 EPlTAEG00000000123 EPlTAEG00000001305 EPlTAEG00000004522 Traes_5AL_672BAD76F EPlTAEG00000004498 EPlTAEG00000007595 EPlTAEG00000008300 Traes_5BL_D1D7E73DE EPlTAEG00000008214 Traes_4BS_74A9C6245 Traes_7DL_4F8085FB6 EPlTAEG00000006065 Traes_2AS_85E4E40C3 EPlTAEG00000000573 Traes_7DS_148233785 EPlTAEG00000006320
EPlTAEG00000002863 EPlTAEG00000000207 Traes_5BL_D11FE41E6 EPlTAEG00000006735 EPlTAEG00000005477 EPlTAEG00000006194 Traes_2AS_36F44A53A Traes_6AS_3E9F983C51 EPlTAEG00000006919 EPlTAEG00000000253 EPlTAEG00000008190 EPlTAEG00000008199 EPlTAEG00000002142 EPlTAEG00000004911 EPlTAEG00000000628 Traes_2BL_13C33B42C EPlTAEG00000005754 EPlTAEG00000003278 EPlTAEG00000001200 EPlTAEG00000008264 EPlTAEG00000002175 EPlTAEG00000008605 EPlTAEG00000007756 EPlTAEG00000009621 EPlTAEG00000006719
Traes_6AL_18EFECE1A EPlTAEG00000002825 EPlTAEG00000000085 Traes_6DL_DBEF641D9 EPlTAEG00000000627 Traes_5AL_8D592F645 EPlTAEG00000004981 EPlTAEG00000006440 EPlTAEG00000002179 EPlTAEG00000000725 EPlTAEG00000005920 EPlTAEG00000009450 EPlTAEG00000005327 EPlTAEG00000004151 EPlTAEG00000002487 EPlTAEG00000007034 EPlTAEG00000000363 EPlTAEG00000006191 EPlTAEG00000002874 Traes_1DL_3379B01E7 EPlTAEG00000008786 Traes_1AL_5BB01542E TRAES3BF093300040CFD_g Traes_1BL_10F7957C1 EPlTAEG00000006805
EPlTAEG00000005334 EPlTAEG00000004529 EPlTAEG00000005344 EPlTAEG00000001051 EPlTAEG00000009297 EPlTAEG00000003443 EPlTAEG00000001303 EPlTAEG00000006498 EPlTAEG00000002827 EPlTAEG00000003364 EPlTAEG00000004965 EPlTAEG00000008932 EPlTAEG00000006725 Traes_4AS_34072BFC9 EPlTAEG00000008511 EPlTAEG00000009151 EPlTAEG00000007023 EPlTAEG00000001544 EPlTAEG00000000645 EPlTAEG00000007655 Traes_1BS_944EDAD7E EPlTAEG00000008239 EPlTAEG00000001623 EPlTAEG00000007482 TRAES3BF106400030CFD_g
Traes_7DL_0AF2030E5 EPlTAEG00000004264 EPlTAEG00000000580 EPlTAEG00000006742 EPlTAEG00000006207 EPlTAEG00000007324 Traes_6DS_F98476E09 EPlTAEG00000003674 EPlTAEG00000002102 Traes_2BL_EF8A95C4C EPlTAEG00000000669 EPlTAEG00000006381 EPlTAEG00000000210 Traes_2AS_E7FED0F00 EPlTAEG00000007573 EPlTAEG00000009238 EPlTAEG00000004689 EPlTAEG00000009730 EPlTAEG00000001032 EPlTAEG00000003212 Traes_1AS_FC7D92A3D EPlTAEG00000003815 EPlTAEG00000003732 EPlTAEG00000009536 EPlTAEG00000007486
EPlTAEG00000003267 EPlTAEG00000006591 EPlTAEG00000007917 TRAES3BF034200030CFD_g EPlTAEG00000000624 EPlTAEG00000000902 EPlTAEG00000007865 EPlTAEG00000007196 EPlTAEG00000000465 Traes_4DS_6AB5F1216 EPlTAEG00000005812 EPlTAEG00000005843 Traes_5BL_183A36BAC EPlTAEG00000009147 EPlTAEG00000009458 EPlTAEG00000006792 Traes_5DS_392398CA4 EPlTAEG00000009626 EPlTAEG00000003822 EPlTAEG00000005902 EPlTAEG00000003152 Traes_7AS_BE336DC2E EPlTAEG00000007169 EPlTAEG00000006605 EPlTAEG00000009623
